Organism: Oenococcus oeni PSU-1, genome GCF_000014385.1 (Bacilli); 4 of 11 orthologous groups of one pathway present.

- Gdh, Glucose 1-dehydrogenase (COG1063; EC 1.1.1.47): OEOE_RS01025 (WP_002818129.1, 339 aa), OEOE_RS01895 (WP_002818196.1, 345 aa), OEOE_RS03560 (WP_011677546.1, 360 aa), OEOE_RS08155 (WP_002823464.1, 339 aa), OEOE_RS08240 (WP_011677812.1, 336 aa), OEOE_RS08580 (WP_011677838.1, 337 aa)
  (1) D-glucose + NADP(+) = D-glucono-1,5-lactone + NADPH + H(+). (2) D-glucose + NAD(+) = D-glucono-1,5-lactone + NADH + H(+)
- GntF, Gluconate kinase (COG1070; EC 2.7.1.12): OEOE_RS01075 (WP_011677383.1, 532 aa), OEOE_RS06850 (WP_002822166.1, 518 aa)
  D-gluconate + ATP = 6-phospho-D-gluconate + ADP + H(+)
- Gad, Gluconate dehydratase (COG4948; EC 4.2.1.39): OEOE_RS05135 (WP_002823218.1, 362 aa)
  D-gluconate = 2-dehydro-3-deoxy-D-gluconate + H2O
- GarK, Glycerate 2-kinase (COG1929; EC 2.7.1.165): OEOE_RS07130 (WP_002817277.1, 378 aa)
  (R)-glycerate + ATP = (2R)-2-phosphoglycerate + ADP + H(+)
Not found in this genome: Gld (COG2303), Gnl (COG3386), GntK (COG3265), CutA (COG1529), CutB (COG1319), CutC (COG2080), GckA (COG2379)

Pathway or system: Non-phosphorylated Entner-Doudoroff pathway.
